# Pinene, camphor and geraniol degradation - Cytobacillus pseudoceanisediminis
KEGG pathway cpss00907
Organism: Cytobacillus pseudoceanisediminis (Prokaryotes > Bacteria > Bacilli > Cytobacillus)
Derived from the reference map by orthology, which does not show that the pathway is active here.
Only part of this genome's gene assignments is listed here.
Class: Metabolism > Metabolism of terpenoids and polyketides

Reactions:
* 3-Hydroxy-3-(4-methylpent-3-en-1-yl)glutaryl-CoA => 7-Methyl-3-oxo-6-octenoyl-CoA. 3-Hydroxy-3-(4-methylpent-3-en-1-yl)glutaryl-CoA <=> 7-Methyl-3-oxo-6-octenoyl-CoA + Acetate (R08090, EC 4.1.3.4). Catalysed by hydroxymethylglutaryl-CoA lyase: M5V91_01020.
* 7-Methyl-3-oxo-6-octenoyl-CoA => 5-Methylhex-4-enoyl-CoA. 7-Methyl-3-oxo-6-octenoyl-CoA + CoA <=> 5-Methylhex-4-enoyl-CoA + Acetyl-CoA (R08091, EC 2.3.1.16). Catalysed by acetyl-CoA acyltransferase: M5V91_25400.
* (2E)-5-Methylhexa-2,4-dienoyl-CoA => 3-Hydroxy-5-methylhex-4-enoyl-CoA. (2E)-5-Methylhexa-2,4-dienoyl-CoA + H2O <=> 3-Hydroxy-5-methylhex-4-enoyl-CoA (R08093, EC 4.2.1.17). Catalysed by enoyl-CoA hydratase: M5V91_09395.
* 5-Methyl-3-oxo-4-hexenoyl-CoA => 3-Methylcrotonyl-CoA. 5-Methyl-3-oxo-4-hexenoyl-CoA + CoA <=> 3-Methylcrotonyl-CoA + Acetyl-CoA (R08095, EC 2.3.1.16). Catalysed by acetyl-CoA acyltransferase: M5V91_25400.
* cis-2-Methyl-5-isopropylhexa-2,5-dienoyl-CoA => 3-Hydroxy-2,6-dimethyl-5-methylene-heptanoyl-CoA. cis-2-Methyl-5-isopropylhexa-2,5-dienoyl-CoA + H2O <=> 3-Hydroxy-2,6-dimethyl-5-methylene-heptanoyl-CoA (R06411, EC 4.2.1.17). Catalysed by enoyl-CoA hydratase: M5V91_09395.
* trans-2-Methyl-5-isopropylhexa-2,5-dienoyl-CoA => 3-Hydroxy-2,6-dimethyl-5-methylene-heptanoyl-CoA. trans-2-Methyl-5-isopropylhexa-2,5-dienoyl-CoA + H2O <=> 3-Hydroxy-2,6-dimethyl-5-methylene-heptanoyl-CoA (R06412, EC 4.2.1.17). Catalysed by enoyl-CoA hydratase: M5V91_09395.
